A KEGG organism pathway
Organism: Xenopus laevis (African clawed frog) (Eukaryotes > Animals > Amphibians > Anura)
Genes are placed on KEGG's reference pathway by orthology. The organism may not use every step.

Interactions and regulation (reference wiring, genes placed by orthology):
* amfr.L/amfr.S activates the complex of uba52.S group (uba52.S, uba52.L, rps27a.L, rps27a.S, ubc.S, ubb.S, ubb.L, 108707934 [UBB_C], 108716425 [UBB_C]) + mfn1.L group (mfn1.L, mfn1.S, mfn2.S, mfn2.L, rhot1.L, rhot1.S, rhot2.L, rhot2.S, fkbp8.S, fkbp8.L, tomm70.S, LOC100492768.L) by ubiquitination.
* smurf2.L group (smurf2.L, smurf1.S, smurf1.L, smurf2.S) activates the complex of uba52.S group + mfn1.L group by ubiquitination.
* traf2.L/traf2.S activates the complex of uba52.S group + mfn1.L group by ubiquitination.
* marchf5.S/marchf5.L activates the complex of uba52.S group + mfn1.L group by ubiquitination.
* ambra1.S/ambra1.L activates huwe1.S/huwe1.L.
* huwe1.S/huwe1.L activates the complex of uba52.S group + mfn1.L group by ubiquitination.
* The complex of tomm40l.L group (tomm40l.L, tomm40l.S, tomm40.S, tomm40.L) + tomm70.S + tomm20.S/tomm20.L + tomm7.L activates siah1.S/siah1.L, arih1.S/arih1.L and becn1.L/108701789 [BECN]/108702722 [BECN].
* arih1.S/arih1.L activates the complex of uba52.S group + mfn1.L group by ubiquitination.
* siah1.S/siah1.L activates the complex of uba52.S group + mfn1.L group by ubiquitination.
* mul1.L/mul1a.S activates the complex of uba52.S group + mfn1.L group by ubiquitination.
* tbk1.S/tbk1.L activates sqstm1.L, calcoco2.L/calcoco2.S and optn.S/optn.L by phosphorylation.
* calcoco2.L/calcoco2.S binds gabarapl2.S group (gabarapl2.S, gabarap.S, gabarap.L, gabarapl1.S, gabarapl1.L, gabarapl2.L, map1lc3a.S, map1lc3a.L, map1lc3b.S, map1lc3b.L, map1lc3c.L, LOC100496229.L, 108715162 [MAP1LC]).
* sqstm1.L binds gabarapl2.S group.
* optn.S/optn.L binds gabarapl2.S group.
* bcl2l1.L/bcl2l1.S inhibits pgam5.L/pgam5.S.
* pgam5.L/pgam5.S inhibits fundc1.L/fundc1.S by dephosphorylation.
* fundc1.L/fundc1.S binds gabarapl2.S group.
* usp15.L/usp15.S inhibits mfn1.L group.
* mfn1.L group binds tax1bp1.L/tax1bp1.S, sqstm1.L, calcoco2.L/calcoco2.S, optn.S/optn.L and nbr1.S/nbr1.L.
* tax1bp1.L/tax1bp1.S binds gabarapl2.S group.
* nbr1.S/nbr1.L binds gabarapl2.S group.
* usp30.L inhibits mfn1.L group.
* mfn2.S/mfn2.L binds opa1.L/opa1.S.
* csnk2a1.L group (csnk2a1.L, csnk2a2.S, csnk2a1.S, csnk2a2.L, csnk2b.L, csnk2b.S) inhibits fundc1.L/fundc1.S by phosphorylation.
* src.S/src.L inhibits fundc1.L/fundc1.S by phosphorylation.
* ulk1.S/ulk1.L activates fundc1.L/fundc1.S, bnip3.L/bnip3.S and bnip3l.S/bnip3l.L by phosphorylation.
* bnip3l.S/bnip3l.L binds gabarapl2.S group.
* bnip3.L/bnip3.S binds gabarapl2.S group.
* eif2ak3.L/eif2ak3.S phosphorylates eif2s1.L/eif2s1.S/108699292 [EIF2S1].
* eif2s1.L/eif2s1.S/108699292 [EIF2S1] activates atf4.L/atf4.S.
* hras.L group (hras.L, kras.L, krasl.S, kras.S, krasl.L, nras.L, mras.S, mras.L, rras.L, rras.S, rras2.S, rras2.L) indirectly activates hif1a.L/hif1a.S.
* hif1a.L/hif1a.S induces expression of bnip3.L/bnip3.S and bnip3l.S/bnip3l.L.
* mapk10.S group (mapk10.S, mapk10.L, mapk8.L, mapk8.S) activates jun.S/jun.L/108700666 [JUN] by phosphorylation.
* e2f1.L/e2f1.S induces expression of bnip3.L/bnip3.S.
* rela.S/rela.L represses expression of bnip3.L/bnip3.S.
* bcl2l13.L binds gabarapl2.S group.
* fkbp8.S/fkbp8.L/LOC100492768.L binds gabarapl2.S group.
* mul1.L/mul1a.S binds gabarapl2.S group.
* samm50.L/samm50.S binds gabarapl2.S group.
* phb2.L/phb2.S binds gabarapl2.S group.
* nlrx1.L binds gabarapl2.S group.
* mtx2.S group (mtx2.S, mtx1.S, mtx2.L, mtx3.L) binds gabarapl2.S group.
* foxo3.S/foxo3.L activates cited2.L.
* cited2.L represses expression of bnip3l.S/bnip3l.L.
* sp1.S/sp1.L induces expression of bnip3l.S/bnip3l.L.
* tp53.S/tp53.L induces expression of bnip3l.S/bnip3l.L.
* rabgef1.S/rabgef1.L/108715257 [RABGEF1] activates rab5a.S group (rab5a.S, rab5a.L, rab5b.S, rab5d.S, rab5d.L, rab5b.L, rab5c.L).
* The complex of mon1b.L/mon1b.S/mon1a.L + ccz1b.L/ccz1b.S activates MGC75872.S group (MGC75872.S, MGC75872.L, rab7a.L, rab7a.S, rab7b.S, rab7b.L).
* fis1.S/fis1.L activates tbc1d15.L group (tbc1d15.L, tbc1d15.S, tbc1d17.L, tbc1d17.S).
* tbc1d15.L group activates MGC75872.S group.

Genes:
* hras.L (399406): Harvey rat sarcoma viral oncogene homolog L homeolog [K02833]
* uba52.S (108706905): ubiquitin-large subunit ribosomal protein L40e [K02927]
* uba52.L (443882): ubiquitin A-52 residue ribosomal protein fusion product 1 L homeolog [K02927]
* rps27a.L (108716411): ubiquitin-40S ribosomal protein S27a [K02977]
* rps27a.S (444494): ribosomal protein S27a S homeolog [K02977]
* csnk2a1.L (108700964): casein kinase II subunit alpha-like isoform X1 [K03097; EC 2.7.11.1]
* csnk2a2.S (108715461): casein kinase II subunit alpha' isoform X1 [K03097; EC 2.7.11.1]
* csnk2a1.S (399319): casein kinase II subunit alpha [K03097; EC 2.7.11.1]
* csnk2a2.L (432180): casein kinase 2 alpha 2 L homeolog [K03097; EC 2.7.11.1]
* csnk2b.L (108698568): casein kinase II subunit beta [K03115]
* csnk2b.S (399320): casein kinase II subunit beta [K03115]
* traf2.L (108698135): TNF receptor-associated factor 2 [K03173; EC 2.3.2.27]
* traf2.S (431974): TNF receptor associated factor 2 S homeolog [K03173; EC 2.3.2.27]
* 108699292: eukaryotic translation initiation factor 2 subunit 1 isoform X3 [K03237]
* eif2s1.L (108699293): eukaryotic translation initiation factor 2 subunit 1 isoform X2 [K03237]
* eif2s1.S (380444): eukaryotic translation initiation factor 2 subunit 1 [K03237]
* atf4.L (398804): activating transcription factor 4 L homeolog [K04374]
* atf4.S (734165): activating transcription factor 4 S homeolog [K04374]
* mapk10.S (108704101): mitogen-activated protein kinase 10 isoform X1 [K04440; EC 2.7.11.24]
* mapk10.L (108711504): mitogen-activated protein kinase 10 L homeolog isoform 1 [K04440; EC 2.7.11.24]
* mapk8.L (379876): mitogen-activated protein kinase 8 [K04440; EC 2.7.11.24]
* mapk8.S (398499): mitogen-activated protein kinase 8-like isoform X1 [K04440; EC 2.7.11.24]
* 108700666: transcription factor AP-1-like [K04448]
* jun.S (379050): jun proto-oncogene S homeolog [K04448]
* jun.L (399400): jun proto-oncogene L homeolog [K04448]
* tp53.S (108703451): cellular tumor antigen p53-like [K04451]
* tp53.L (397926): cellular tumor antigen p53 [K04451]
* siah1.S (108715479): E3 ubiquitin-protein ligase SIAH1 isoform X1 [K04506; EC 2.3.2.27]
* siah1.L (443864): siah E3 ubiquitin protein ligase 1 L homeolog [K04506; EC 2.3.2.27]
* bcl2l1.L (108700971): apoptosis regulator R11-like [K04570]
* bcl2l1.S (398251): apoptosis regulator R11 [K04570]
* smurf2.L (108701209): E3 ubiquitin-protein ligase SMURF2-like isoform X2 [K04678; EC 2.3.2.26]
* smurf1.S (108703087): E3 ubiquitin-protein ligase SMURF1-like isoform X1 [K04678; EC 2.3.2.26]
* smurf1.L (398131): E3 ubiquitin-protein ligase SMURF1 [K04678; EC 2.3.2.26]
* smurf2.S (398372): E3 ubiquitin-protein ligase SMURF2 [K04678; EC 2.3.2.26]
* sp1.S (108709905): transcription factor Sp1 [K04684]
* sp1.L (431939): transcription factor Sp1 isoform X2 [K04684]
* rela.S (108715128): putative transcription factor p65 homolog [K04735]
* rela.L (394353): putative transcription factor p65 homolog [K04735]
* tbk1.S (108712371): serine/threonine-protein kinase TBK1-like isoform X1 [K05410; EC 2.7.11.10]
* tbk1.L (446351): serine/threonine-protein kinase TBK1 [K05410; EC 2.7.11.10]
* src.S (373647): tyrosine-protein kinase Src-1 [K05704; EC 2.7.10.2]
* src.L (380430): tyrosine-protein kinase Src-2 [K05704; EC 2.7.10.2]
* mfn2.S (108697551): mitofusin-2 isoform X1 [K06030; EC 3.6.5.-]
* mfn2.L (431918): mitofusin 2 L homeolog [K06030; EC 3.6.5.-]
* samm50.L (379807): sorting and assembly machinery component 50 homolog A [K07277]
* samm50.S (398869): sorting and assembly machinery component 50 homolog B [K07277]
* kras.L (100505423): uncharacterized protein LOC100505423 [K07827]
* krasl.S (108697792): GTPase HRas [K07827]
* kras.S (108712520): GTPase KRas isoform X1 [K07827]
* krasl.L (397771): kirsten rat sarcoma viral oncogene homolog L homeolog [K07827]
* nras.L (399446): GTPase NRas [K07828]
* rras.L (108696729): ras-related protein R-Ras2 isoform X1 [K07830]
* rras.S (108697778): ras-related protein R-Ras2 [K07830]
* rras2.S (444191): RAS related 2 S homeolog [K07830]
* rras2.L (779088): ras-related protein R-Ras2 [K07830]
* mras.S (108702900): ras-related protein M-Ras [K07831]
* mras.L (443932): muscle RAS oncogene homolog L homeolog [K07831]
* rhot1.L (100158403): ras homolog family member T1 L homeolog [K07870; EC 3.6.5.-]
* rhot1.S (108702234): mitochondrial Rho GTPase 1 isoform X1 [K07870; EC 3.6.5.-]
* rhot2.L (108701694): mitochondrial Rho GTPase 2 isoform X1 [K07871; EC 3.6.5.-]
* rhot2.S (108703245): mitochondrial Rho GTPase 2 [K07871; EC 3.6.5.-]
* rab5a.S (108719951): ras-related protein Rab-5A isoform X1 [K07887]
* rab5a.L (380227): RAB5A, member RAS oncogene family L homeolog [K07887]
* rab5b.S (108709835): ras-related protein Rab-5B isoform X1 [K07888]
* rab5d.S (379507): RAB5D, member RAS oncogene family S homeolog [K07888]
* rab5d.L (397737): cell division cycle 25C [K07888]
* rab5b.L (414468): RAB5B, member RAS oncogene family L homeolog [K07888]
* rab5c.L (380406): ras-related protein Rab-5C [K07889]
* MGC75872.S (108700004): ras-related protein Rab-7a [K07897; EC 3.6.5.2]
* MGC75872.L (121397099): ras-related protein Rab-7a-like [K07897; EC 3.6.5.2]
* rab7a.L (398880): RAB7A, member RAS oncogene family L homeolog [K07897; EC 3.6.5.2]
* rab7a.S (446841): RAB7A, member RAS oncogene family S homeolog [K07897; EC 3.6.5.2]
* rab7b.S (100036928): RAB7B, member RAS oncogene family S homeolog [K07898]
* rab7b.L (444172): RAB7B, member RAS oncogene family L homeolog [K07898]
* hif1a.L (380141): hypoxia inducible factor 1 subunit alpha L homeolog [K08268]
* hif1a.S (445838): hypoxia-inducible factor 1-alpha-like isoform X1 [K08268]
* 108701789: beclin-1-like [K08334]
* 108702722: beclin-1 isoform X1 [K08334]
* becn1.L (444178): beclin-1 [K08334]
* gabarapl2.S (108715442): gamma-aminobutyric acid receptor-associated protein-like 2 [K08341]
* gabarap.S (121402296): gamma-aminobutyric acid receptor-associated protein [K08341]
* gabarap.L (414477): uncharacterized protein LOC414477 [K08341]
* gabarapl1.S (443979): gamma-aminobutyric acid receptor-associated protein-like 1 [K08341]
* gabarapl1.L (494762): gamma-aminobutyric acid receptor-associated protein-like 1 [K08341]
* gabarapl2.L (734814): GABA(A) receptor-associated protein like 2 L homeolog [K08341]
* ubc.S (108707155): polyubiquitin-C [K08770]
* 108707934: ubiquitin B/C [K08770]
* ubb.S (108708852): LOW QUALITY PROTEIN: polyubiquitin-C [K08770]
* 108716425: ubiquitin B/C [K08770]
* ubb.L (379276): ubiquitin B L homeolog [K08770]
* eif2ak3.L (108697591): eukaryotic translation initiation factor 2-alpha kinase 3 isoform X1 [K08860; EC 2.7.11.1]
* eif2ak3.S (403386): eukaryotic translation initiation factor 2-alpha kinase 3 isoform X1 [K08860; EC 2.7.11.1]
* tfe3.L (108698087): transcription factor E3 [K09105]
* tfe3.S (495043): transcription factor binding to IGHM enhancer 3 S homeolog [K09105]
* foxo3.S (108717943): forkhead box protein O3-like isoform X1 [K09408]
* foxo3.L (444992): forkhead box protein O3 [K09408]
* mitf.S (100337579): melanocyte inducing transcription factor S homeolog [K09455]
* mitf.L (373794): melanocyte inducing transcription factor L homeolog [K09455]
* fkbp8.S (108704786): peptidyl-prolyl cis-trans isomerase FKBP8 [K09574; EC 5.2.1.8]
* LOC100492768.L (108710304): peptidyl-prolyl cis-trans isomerase FKBP8 [K09574; EC 5.2.1.8]
* fkbp8.L (495188): FKBP prolyl isomerase 8 L homeolog [K09574; EC 5.2.1.8]
* LOC100496229.L (108713898): microtubule-associated proteins 1A/1B light chain 3B [K10435]
* 108715162: microtubule-associated proteins 1A/1B light chain 3B [K10435]
* map1lc3a.S (379556): microtubule-associated proteins 1A/1B light chain 3A [K10435]
* map1lc3a.L (380234): microtubule associated protein 1 light chain 3 alpha L homeolog [K10435]
* map1lc3b.S (398857): uncharacterized protein LOC398857 [K10435]
* map1lc3b.L (733220): microtubule-associated proteins 1A/1B light chain 3B [K10435]
* map1lc3c.L (779323): microtubule associated protein 1 light chain 3 gamma L homeolog [K10435]
* huwe1.S (108699996): E3 ubiquitin-protein ligase HUWE1-like isoform X1 [K10592; EC 2.3.2.26]
* huwe1.L (108704466): E3 ubiquitin-protein ligase HUWE1 isoform X1 [K10592; EC 2.3.2.26]
* amfr.L (398777): autocrine motility factor receptor L homeolog [K10636; EC 2.3.2.36]
* amfr.S (443813): autocrine motility factor receptor S homeolog [K10636; EC 2.3.2.36]
* marchf5.S (108697401): E3 ubiquitin-protein ligase MARCHF5-like [K10660; EC 2.3.2.27]
* marchf5.L (444564): E3 ubiquitin-protein ligase MARCHF5 [K10660; EC 2.3.2.27]
* tomm40l.L (108699457): mitochondrial import receptor subunit TOM40B [K11518]
* tomm40l.S (108700389): mitochondrial import receptor subunit TOM40B isoform X1 [K11518]
* tomm40.S (379405): mitochondrial import receptor subunit TOM40 homolog [K11518]
* tomm40.L (380301): mitochondrial import receptor subunit TOM40 homolog [K11518]
* usp8.S (108712896): ubiquitin carboxyl-terminal hydrolase 8 isoform X1 [K11839; EC 3.4.19.12]
* usp8.L (380243): ubiquitin specific peptidase 8 L homeolog [K11839; EC 3.4.19.12]
* usp30.L (100049106): ubiquitin specific peptidase 30 L homeolog [K11851; EC 3.4.19.12]
* arih1.S (108712991): E3 ubiquitin-protein ligase arih1 [K11968; EC 2.3.2.31]
* arih1.L (734889): E3 ubiquitin-protein ligase arih1 [K11968; EC 2.3.2.31]
* nlrx1.L (108696435): NLR family member X1 isoform X1 [K12653]
* vcp.L (108718919): transitional endoplasmic reticulum ATPase [K13525]
* vcp.S (380491): transitional endoplasmic reticulum ATPase [K13525]
* sqstm1.L (379610): sequestosome 1 L homeolog [K14381]
* bnip3.L (108696110): BCL2/adenovirus E1B 19 kDa protein-interacting protein 3 isoform X1 [K15464]
* bnip3.S (398786): BCL2/adenovirus E1B 19kDa interacting protein 3 S homeolog [K15464]
* bnip3l.S (108712712): BCL2/adenovirus E1B 19 kDa protein-interacting protein 3-like [K15465]
* bnip3l.L (779175): BCL2/adenovirus E1B 19kDa interacting protein 3-like L homeolog [K15465]
* bcl2l13.L (108704382): Bcl-2-like protein 13 [K15485]
* tfeb.S (108709460): transcription factor EB isoform X2 [K15590]
* pgam5.L (108716068): serine/threonine-protein phosphatase PGAM5, mitochondrial-like isoform X1 [K15637; EC 3.1.3.16]
* pgam5.S (398484): serine/threonine-protein phosphatase PGAM5, mitochondrial [K15637; EC 3.1.3.16]
* mul1.L (414680): mitochondrial ubiquitin ligase activator of nfkb 1 [K15688; EC 2.3.2.27]
* mul1a.S (447227): mitochondrial E3 ubiquitin protein ligase 1a S homeolog [K15688; EC 2.3.2.27]
* opa1.L (108716991): dynamin-like 120 kDa protein, mitochondrial isoform X1 [K17079; EC 3.6.5.5]
* opa1.S (108718082): dynamin-like 120 kDa protein, mitochondrial isoform X1 [K17079; EC 3.6.5.5]
* phb2.L (444731): prohibitin 2 L homeolog [K17081]
* phb2.S (446470): prohibitin 2 S homeolog [K17081]
* e2f1.L (100036852): E2F transcription factor 1 L homeolog [K17454]
* e2f1.S (108702783): transcription factor E2F1 [K17454]
* tomm70.S (398758): to translocase of outer mitochondrial membrane 70 S homeolog [K17768]
* tomm20.S (108704886): mitochondrial import receptor subunit TOM20 homolog [K17770]
* tomm20.L (108716729): mitochondrial import receptor subunit TOM20 homolog [K17770]
* tomm7.L (108718860): mitochondrial import receptor subunit TOM7 homolog [K17771]
* mtx2.S (108703005): metaxin-2 [K17776]
* mtx1.S (407749): metaxin 1 S homeolog [K17776]
* mtx2.L (407750): metaxin 2 L homeolog [K17776]
* mtx3.L (407751): metaxin-3 [K17776]
* atg9a.L (108701286): autophagy-related protein 9A [K17907]
* atg9a.S (108702922): autophagy-related protein 9A [K17907]
* atg9b.L (108704638): autophagy-related protein 9A [K17907]
* fis1.S (733396): mitochondrial fission 1 protein [K17969]
* fis1.L (735194): uncharacterized protein LOC735194 [K17969]
* ambra1.S (108715245): activating molecule in BECN1-regulated autophagy protein 1 isoform X1 [K17985]
* ambra1.L (121402910): activating molecule in BECN1-regulated autophagy protein 1-like isoform X1 [K17985]
* fundc1.L (446354): FUN14 domain-containing protein 1B [K17986]
* fundc1.S (734365): FUN14 domain-containing protein 1A [K17986]
* nbr1.S (108702726): next to BRCA1 gene 1 protein isoform X1 [K17987]
* nbr1.L (379658): neighbor of BRCA1 gene 1 L homeolog [K17987]
* tbc1d17.L (108696743): TBC1 domain family member 17-like isoform X1 [K19945]
* tbc1d17.S (108697785): TBC1 domain family member 17 isoform X1 [K19945]
* optn.S (100036954): uncharacterized protein LOC100036954 [K19946]
* optn.L (496250): optineurin [K19946]
* rabgef1.S (108709360): rab5 GDP/GTP exchange factor isoform X2 [K20131]
* 108715257: rab5 GDP/GTP exchange factor-like isoform X1 [K20131]
* rabgef1.L (735109): RAB guanine nucleotide exchange factor (GEF) 1 L homeolog [K20131]
* tbc1d15.L (108711104): TBC1 domain family member 15 [K20168]
* tbc1d15.S (108713145): TBC1 domain family member 15 [K20168]
* mon1b.L (108698836): vacuolar fusion protein MON1 homolog B [K20195]
* mon1b.S (108699703): vacuolar fusion protein MON1 homolog B [K20195]
* mon1a.L (108714591): vacuolar fusion protein MON1 homolog A [K20195]
* usp15.L (108711110): ubiquitin carboxyl-terminal hydrolase 15 isoform X1 [K21343; EC 3.4.19.12]
* usp15.S (108713134): ubiquitin carboxyl-terminal hydrolase 15 isoform X1 [K21343; EC 3.4.19.12]
* tax1bp1.L (100124683): Tax1 binding protein 1 L homeolog [K21347]
* tax1bp1.S (414552): Tax1 binding protein 1 S homeolog [K21347]
* calcoco2.L (108700813): calcium-binding and coiled-coil domain-containing protein 2 [K21348]
* calcoco2.S (108702523): calcium-binding and coiled-coil domain-containing protein 2 [K21348]
* mfn1.L (443958): mitofusin 1 L homeolog [K21356; EC 3.6.5.-]
* mfn1.S (495314): mitofusin 1 S homeolog [K21356; EC 3.6.5.-]
* ulk1.S (108707144): serine/threonine-protein kinase ULK1 isoform X1 [K21357; EC 2.7.11.1]
* ulk1.L (108716267): serine/threonine-protein kinase ULK1 isoform X1 [K21357; EC 2.7.11.1]
* cited2.L (495124): Cbp/p300-interacting transactivator 2 [K21361]
* ccz1b.L (108701586): vacuolar fusion protein CCZ1 homolog [K27045]
* ccz1b.S (380014): vacuolar fusion protein CCZ1 homolog [K27045]

This pathway is Mitophagy - animal - Xenopus laevis (African clawed frog).
KEGG pathway xla04137
Class: Cellular Processes > Transport and catabolism

Mitochondria act as the energy powerhouse of the cell, and are essential for eukaryotic cells to grow and function normally. However, deleterious byproducts of oxidative phosphorylation process called reactive oxidative species (ROS) lead to mitochondrial dysfunction. If the damage is too excessive to be repaired, such mitochondria are selectively recognized and targeted for degradation by a specific mode of autophagy, termed mitophagy. The loss of the mitochondrial membrane potential can induce mitophagy, involving the kinase PINK1 and the E3 ligase Parkin. PINK1 serves as the sensor for the mitochondrial depolarization and recruits Parkin, followed by ubiquitin-dependent recruitment of mitophagy receptors. There are also several PINK1/Parkin-independent mitophagy pathways, in which a group of LIR-containing receptors are required in response to different stimuli. Mitophagy contributes to the maintenance of a healthy mitochondrial network and the prevention of programmed cell death.
